5-phospho-alpha-D-ribose 1-diphosphate biosynthesis in Shigella flexneri

Class: Metabolic intermediate biosynthesis. Proteins placed by automatic annotation (unreviewed entries).

Sub-pathway: 5-phospho-alpha-D-ribose 1-diphosphate from D-ribose 5-phosphate (route I)
Step 1 of 1: ribose-phosphate diphosphokinase (EC 2.7.6.1). Genes: prsA (SF1210, Q83RP2)
  D-ribose 5-phosphate + ATP = 5-phospho-alpha-D-ribose 1-diphosphate + AMP + H(+) [RHEA:15609]
